A KEGG organism pathway
Organism: Streptomyces viridifaciens (Prokaryotes > Bacteria > Actinomycetota > Streptomyces)
Genes are placed on KEGG's reference pathway by orthology. The organism may not use every step.

[Reaction sequence 1]
1) L-Aspartate => Iminoaspartate. L-Aspartate + Oxygen <=> Iminoaspartate + Hydrogen peroxide (R00481, EC 1.4.3.16). Catalysed by L-aspartate oxidase: CP971_18700.
2) Iminoaspartate => Quinolinate. Quinolinate + 2 H2O + Orthophosphate <=> Iminoaspartate + Glycerone phosphate (R04292, EC 2.5.1.72). Catalysed by quinolinate synthase: nadA (CP971_24270).
3) Quinolinate => Nicotinate D-ribonucleotide. Nicotinate D-ribonucleotide + Diphosphate + CO2 <=> Quinolinate + 5-Phospho-alpha-D-ribose 1-diphosphate (R03348, EC 2.4.2.19). Catalysed by nicotinate-nucleotide pyrophosphorylase (carboxylating): CP971_18695.
4) Nicotinate D-ribonucleotide <=> Deamino-NAD+. ATP + Nicotinate D-ribonucleotide <=> Diphosphate + Deamino-NAD+ (R03005, EC 2.7.7.18). Catalysed by nicotinate-nucleotide adenylyltransferase: CP971_22665.
5) Deamino-NAD+ => NAD+. ATP + Deamino-NAD+ + Ammonia <=> AMP + Diphosphate + NAD+ (R00189, EC 6.3.1.5). Catalysed by NAD+ synthase: CP971_03475. Alternatively: ATP + Deamino-NAD+ + L-Glutamine + H2O <=> AMP + Diphosphate + NAD+ + L-Glutamate (R00257, EC 6.3.5.1). Catalysed by NAD+ synthase (glutamine-hydrolysing): CP971_24030.

[Further reactions]
* Maleic acid <=> Fumarate (R01087, EC 5.2.1.1). Catalysed by maleate isomerase: CP971_04065.
* Succinate semialdehyde => Succinate. Succinate semialdehyde + NAD+ + H2O <=> Succinate + NADH + H+ (R00713, EC 1.2.1.16). Catalysed by succinate-semialdehyde dehydrogenase / glutarate-semialdehyde dehydrogenase: CP971_20015, CP971_28820.
* Succinate semialdehyde => Succinate. Succinate semialdehyde + NADP+ + H2O <=> Succinate + NADPH + H+ (R00714, EC 1.2.1.16, 1.2.1.79). Catalysed by succinate-semialdehyde dehydrogenase / glutarate-semialdehyde dehydrogenase: CP971_20015, CP971_28820.
* Nicotinate D-ribonucleotide <=> Nicotinate. Nicotinate D-ribonucleotide + Diphosphate + ADP + Orthophosphate <=> Nicotinate + 5-Phospho-alpha-D-ribose 1-diphosphate + ATP + H2O + H+ (R01724, EC 6.3.4.21). Catalysed by nicotinate phosphoribosyltransferase: CP971_21185, CP971_32760.
* Nicotinate D-ribonucleotide => Nicotinate D-ribonucleoside. Nicotinate D-ribonucleotide + H2O <=> Nicotinate D-ribonucleoside + Orthophosphate (R03346, EC 3.1.3.5). Catalysed by 5'-nucleotidase: CP971_14855; 5'-nucleotidase: CP971_21555.
* Nicotinate D-ribonucleoside <=> Nicotinate. Nicotinate D-ribonucleoside + Orthophosphate <=> Nicotinate + alpha-D-Ribose 1-phosphate + H+ (R02295, EC 2.4.2.1). Catalysed by purine-nucleoside phosphorylase: CP971_20385.
* Deamino-NAD+ => Nicotinate D-ribonucleotide. Deamino-NAD+ + H2O <=> AMP + Nicotinate D-ribonucleotide (R03004, EC 3.6.1.22). Catalysed by NAD+ diphosphatase: CP971_12600.
* Nicotinamide => Nicotinate. Nicotinamide + H2O <=> Nicotinate + Ammonia (R01268, EC 3.5.1.19). Catalysed by nicotinamidase/pyrazinamidase: CP971_21180.
* NAD+ => Nicotinamide D-ribonucleotide. NAD+ + H2O <=> AMP + Nicotinamide D-ribonucleotide (R00103, EC 3.6.1.22). Catalysed by NAD+ diphosphatase: CP971_12600.
* Nicotinamide D-ribonucleotide <=> NAD+. ATP + Nicotinamide D-ribonucleotide <=> Diphosphate + NAD+ (R00137, EC 2.7.7.18). Catalysed by nicotinate-nucleotide adenylyltransferase: CP971_22665.
* NAD+ => NADP+. ATP + NAD+ <=> ADP + NADP+ (R00104, EC 2.7.1.23). Catalysed by NAD+ kinase: CP971_08565.
* NAD+ => Nicotinamide. NAD+ + Histone N6-acetyl-L-lysine + H2O <=> Nicotinamide + Histone-L-lysine + O-Acetyl-ADP-ribose + H+ (R10633, EC 2.3.1.286). Catalysed by NAD-dependent protein deacetylase/lipoamidase: CP971_19575.
* NAD+ => Nicotinamide. NAD+ + Protein N6-acetyl-L-lysine + H2O <=> Nicotinamide + Protein lysine + O-Acetyl-ADP-ribose + H+ (R10634, EC 2.3.1.286). Catalysed by NAD-dependent protein deacetylase/lipoamidase: CP971_19575.
* NAD+ <=> NADP+. NADPH + NAD+ + H+ <=> NADP+ + NADH + H+ (R13176, EC 7.1.1.1). Catalysed by proton-translocating NAD(P)+ transhydrogenase subunit alpha: CP971_29725; proton-translocating NAD(P)+ transhydrogenase subunit beta: CP971_29720.
* Nicotinamide D-ribonucleotide => Nicotinate D-ribonucleotide. Nicotinamide D-ribonucleotide + H2O <=> Nicotinate D-ribonucleotide + Ammonia (R02322, EC 3.5.1.42). Catalysed by nicotinamide-nucleotide amidase: CP971_10765.
* Nicotinamide D-ribonucleotide => Nicotinamide-beta-riboside. Nicotinamide D-ribonucleotide + H2O <=> Nicotinamide-beta-riboside + Orthophosphate (R02323, EC 3.1.3.5). Catalysed by 5'-nucleotidase: CP971_14855; 5'-nucleotidase: CP971_21555.
* Nicotinamide-beta-riboside <=> Nicotinamide. Nicotinamide-beta-riboside + Orthophosphate <=> Nicotinamide + alpha-D-Ribose 1-phosphate (R02294, EC 2.4.2.1). Catalysed by purine-nucleoside phosphorylase: CP971_20385.

Name of this pathway: Nicotinate and nicotinamide metabolism - Streptomyces viridifaciens
KEGG pathway svr00760
Class: Metabolism > Metabolism of cofactors and vitamins

[Modules complete in this genome]
* NAD biosynthesis, aspartate => quinolinate => NAD (M00115)
